Ligases: forming carbon-oxygen bonds (EC 6.1) in the metabolic network seed_Seed85962_1 of Helicobacter pylori (strain ATCC 700392 / 26695) (Campylobacter pylori)

- L-glutamate:tRNA(Glu) ligase (AMP-forming) (rxn06937): ATP + L-glutamate + a tRNAglu => diphosphate + AMP + L-Glutamyl-tRNA-Glu [cytoplasm]. Genes: peg.472. EC 6.1.1.17, 6.1.1.24
